Pathway: Pantothenate and CoA biosynthesis - Halobaculum magnesiiphilum
KEGG pathway hmp00770
Organism: Halobaculum magnesiiphilum (Prokaryotes > Archaea > Methanobacteriota > Halobaculum)
Derived from the reference map by orthology, which does not show that the pathway is active here.
Class: Metabolism > Metabolism of cofactors and vitamins

[Coenzyme A biosynthesis, archaea, 2-oxoisovalerate => 4-phosphopantoate => CoA (module M00914, complete in this genome)]
(1) 3-Methyl-2-oxobutanoic acid => 2-Dehydropantoate. 5,10-Methylenetetrahydrofolate + 3-Methyl-2-oxobutanoic acid + H2O <=> Tetrahydrofolate + 2-Dehydropantoate (R01226, EC 2.1.2.11). Catalysed by 3-methyl-2-oxobutanoate hydroxymethyltransferase: panB (K6T50_01535).
(2) 2-Dehydropantoate <=> (R)-Pantoate. (R)-Pantoate + NADP+ <=> 2-Dehydropantoate + NADPH + H+ (R02472, EC 1.1.1.169). Catalysed by 2-dehydropantoate 2-reductase: K6T50_09730.
(3) (R)-Pantoate => (R)-4-Phosphopantoate. ATP + (R)-Pantoate <=> ADP + (R)-4-Phosphopantoate (R09378, EC 2.7.1.169). Catalysed by pantoate kinase: K6T50_11095.
(4) (R)-4-Phosphopantoate => D-4'-Phosphopantothenate. ATP + (R)-4-Phosphopantoate + beta-Alanine <=> AMP + Diphosphate + D-4'-Phosphopantothenate (R09379, EC 6.3.2.36). Catalysed by 4-phosphopantoate---beta-alanine ligase: K6T50_11100.
(5) D-4'-Phosphopantothenate => (R)-4'-Phosphopantothenoyl-L-cysteine. CTP + D-4'-Phosphopantothenate + L-Cysteine <=> CMP + Diphosphate + (R)-4'-Phosphopantothenoyl-L-cysteine (R04231, EC 6.3.2.5). Catalysed by phosphopantothenoylcysteine decarboxylase / phosphopantothenate---cysteine ligase: coaBC (K6T50_00555).
(6) (R)-4'-Phosphopantothenoyl-L-cysteine => Pantetheine 4'-phosphate. (R)-4'-Phosphopantothenoyl-L-cysteine <=> Pantetheine 4'-phosphate + CO2 (R03269, EC 4.1.1.36). Catalysed by phosphopantothenoylcysteine decarboxylase / phosphopantothenate---cysteine ligase: coaBC.
(7) Pantetheine 4'-phosphate <=> Dephospho-CoA. ATP + Pantetheine 4'-phosphate <=> Diphosphate + Dephospho-CoA (R03035, EC 2.7.7.3). Catalysed by pantetheine-phosphate adenylyltransferase: K6T50_04300.
(8) Dephospho-CoA => CoA. GTP + Dephospho-CoA <=> GDP + CoA (R12608, EC 2.7.1.237). Catalysed by GTP-dependent dephospho-CoA kinase: K6T50_09310.

[Pantothenate biosynthesis, valine/L-aspartate => pantothenate (module M00119, partly present)]
(1) L-Valine <=> 3-Methyl-2-oxobutanoic acid. L-Valine + 2-Oxoglutarate <=> 3-Methyl-2-oxobutanoic acid + L-Glutamate (R01214, EC 2.6.1.42). Catalysed by branched-chain amino acid aminotransferase: K6T50_10435, K6T50_13365.
(2) 3-Methyl-2-oxobutanoic acid => 2-Dehydropantoate. Reaction R01226 (panB), as in step 1 of module M00914.
(3) 2-Dehydropantoate <=> (R)-Pantoate. Reaction R02472 (K6T50_09730), as in step 2 of module M00914.
(4) New starting compound: L-Aspartate => beta-Alanine. L-Aspartate <=> beta-Alanine + CO2 (R00489, EC 4.1.1.11). Catalysed by tyrosine decarboxylase / aspartate 1-decarboxylase: mfnA (K6T50_00155).
(5) (R)-Pantoate + beta-Alanine => Pantothenate. Reaction R02473. No gene is listed for this step.

[Further reactions]
3-Aminopropanal => beta-Alanine. 3-Aminopropanal + NAD+ + H2O <=> beta-Alanine + NADH + H+ (R00904, EC 1.2.1.3). Catalysed by aldehyde dehydrogenase (NAD+): K6T50_05835.
Pyruvate => (S)-2-Acetolactate. (S)-2-Acetolactate + CO2 <=> 2 Pyruvate (R00226, EC 2.2.1.6). Catalysed by acetolactate synthase I/II/III large subunit: K6T50_04050, ilvB (K6T50_14865); acetolactate synthase I/III small subunit: ilvN (K6T50_14870).
(S)-2-Acetolactate => (R)-2,3-Dihydroxy-3-methylbutanoate. (R)-2,3-Dihydroxy-3-methylbutanoate + NADP+ <=> (S)-2-Acetolactate + NADPH + H+ (R04439, EC 1.1.1.86). Catalysed by ketol-acid reductoisomerase: ilvC (K6T50_14875).
(R)-2,3-Dihydroxy-3-methylbutanoate => 3-Methyl-2-oxobutanoic acid. (R)-2,3-Dihydroxy-3-methylbutanoate <=> 3-Methyl-2-oxobutanoic acid + H2O (R04441, EC 4.2.1.9). Catalysed by dihydroxy-acid dehydratase: ilvD (K6T50_06695).
3-Ureidopropionate => beta-Alanine. 3-Ureidopropionate + H2O <=> beta-Alanine + CO2 + Ammonia (R00905, EC 3.5.1.6). Catalysed by beta-ureidopropionase / N-carbamoyl-L-amino-acid hydrolase: K6T50_02025, K6T50_11455.

[Modules complete in this genome]
Valine/isoleucine biosynthesis, pyruvate => valine / 2-oxobutanoate => isoleucine (M00019)
Coenzyme A biosynthesis, archaea, 2-oxoisovalerate => 4-phosphopantoate => CoA (M00914)
